# Protein export - Aulosira laxa
KEGG pathway alax03060
Organism: Aulosira laxa (Prokaryotes > Bacteria > Cyanobacteriota > Aulosira)
Projected from a reference pathway through KEGG orthologs, so not all of it need apply to this organism.
Class: Genetic Information Processing > Folding, sorting and degradation

[Genes]
* secY (NIES50_03350): preprotein translocase subunit SecY [K03076]
* NIES50_29520: preprotein translocase subunit SecE [K03073]
* NIES50_03170: hypothetical protein [K03075]
* NIES50_28340: protein-export membrane protein SecD [K03072]
* NIES50_28350: protein-export membrane protein SecF [K03074]
* NIES50_19570: hypothetical protein [K03217]
* secA (NIES50_59650): preprotein translocase SecA subunit [K03070; EC 7.4.2.8]
* NIES50_35920: signal recognition particle protein [K03106; EC 3.6.5.4]
* NIES50_01490: signal recognition particle-docking protein FtsY [K03110]
* NIES50_39530: hypothetical protein [K01551; EC 7.3.2.7, 7.3.-.-]
* NIES50_62200: putative arsenical pump-driving ATPase [K01551; EC 7.3.2.7, 7.3.-.-]
* NIES50_01410: Sec-independent protein translocase TatA [K03116]
* NIES50_29790: twin arginine-targeting protein translocase [K03116]
* NIES50_33920: Sec-independent protein translocase, TatC subunit [K03118]
* NIES50_13950: signal peptidase I [K03100; EC 3.4.21.89]
* NIES50_63800: signal peptidase I [K03100; EC 3.4.21.89]
* NIES50_42970: lipoprotein signal peptidase [K03101; EC 3.4.23.36]
